Folate biosynthesis - Dermatophilus congolensis
KEGG pathway dco00790
Organism: Dermatophilus congolensis (Prokaryotes > Bacteria > Actinomycetota > Dermatophilus)
Projected from a reference pathway through KEGG orthologs, so not all of it need apply to this organism.
Class: Metabolism > Metabolism of cofactors and vitamins

Tetrahydrofolate biosynthesis, GTP => THF (module M00126, partly present)
1. GTP => Formamidopyrimidine nucleoside triphosphate. GTP + H2O <=> Formamidopyrimidine nucleoside triphosphate (R00428, EC 3.5.4.16). Catalysed by GTP cyclohydrolase IA: folE (SAMEA4475696_0661).
2. Formamidopyrimidine nucleoside triphosphate => 2,5-Diaminopyrimidine nucleoside triphosphate. Formamidopyrimidine nucleoside triphosphate + H2O <=> 2,5-Diaminopyrimidine nucleoside triphosphate + Formate (R05046, EC 3.5.4.16). Catalysed by GTP cyclohydrolase IA: folE.
3. 2,5-Diaminopyrimidine nucleoside triphosphate <=> 2,5-Diamino-6-(5'-triphosphoryl-3',4'-trihydroxy-2'-oxopentyl)-amino-4-oxopyrimidine (R05048, EC 3.5.4.16). Catalysed by GTP cyclohydrolase IA: folE.
4. 2,5-Diamino-6-(5'-triphosphoryl-3',4'-trihydroxy-2'-oxopentyl)-amino-4-oxopyrimidine => 7,8-Dihydroneopterin 3'-triphosphate. 7,8-Dihydroneopterin 3'-triphosphate + H2O <=> 2,5-Diamino-6-(5'-triphosphoryl-3',4'-trihydroxy-2'-oxopentyl)-amino-4-oxopyrimidine (R04639, EC 3.5.4.16). Catalysed by GTP cyclohydrolase IA: folE.
5. 7,8-Dihydroneopterin 3'-triphosphate => Dihydroneopterin phosphate. Reaction R04638. No gene is listed for this step.
6. Dihydroneopterin phosphate => 7,8-Dihydroneopterin. Reaction R04621. No gene is listed for this step.
7. 7,8-Dihydroneopterin => 6-(Hydroxymethyl)-7,8-dihydropterin. 7,8-Dihydroneopterin <=> Glycolaldehyde + 6-(Hydroxymethyl)-7,8-dihydropterin (R03504, EC 4.1.2.25). Catalysed by dihydroneopterin aldolase / 2-amino-4-hydroxy-6-hydroxymethyldihydropteridine diphosphokinase: sulD (SAMEA4475696_0663).
8. 6-(Hydroxymethyl)-7,8-dihydropterin => 6-Hydroxymethyl-7,8-dihydropterin diphosphate. ATP + 6-(Hydroxymethyl)-7,8-dihydropterin <=> AMP + 6-Hydroxymethyl-7,8-dihydropterin diphosphate (R03503, EC 2.7.6.3). Catalysed by dihydroneopterin aldolase / 2-amino-4-hydroxy-6-hydroxymethyldihydropteridine diphosphokinase: sulD.
9. From the product of step 7: 6-(Hydroxymethyl)-7,8-dihydropterin => Dihydropteroate. 6-(Hydroxymethyl)-7,8-dihydropterin + 4-Aminobenzoate <=> Dihydropteroate + H2O (R03066, EC 2.5.1.15). Catalysed by dihydropteroate synthase: folP1 (SAMEA4475696_0662).
10. From the product of step 8: 6-Hydroxymethyl-7,8-dihydropterin diphosphate => Dihydropteroate. 6-Hydroxymethyl-7,8-dihydropterin diphosphate + 4-Aminobenzoate <=> Diphosphate + Dihydropteroate (R03067, EC 2.5.1.15). Catalysed by dihydropteroate synthase: folP1.
11. Dihydropteroate => Dihydrofolate. ATP + Dihydropteroate + L-Glutamate <=> ADP + Orthophosphate + Dihydrofolate (R02237, EC 6.3.2.12, 6.3.2.17). Catalysed by dihydrofolate synthase / folylpolyglutamate synthase: fgs (SAMEA4475696_1421).
12. Dihydrofolate <=> Tetrahydrofolate. Tetrahydrofolate + NAD+ <=> Dihydrofolate + NADH + H+ (R00936, EC 1.5.1.3). Catalysed by dihydrofolate reductase: dhfrIII (SAMEA4475696_1458). Alternatively: Tetrahydrofolate + NADP+ <=> Dihydrofolate + NADPH + H+ (R00939, EC 1.5.1.3). Catalysed by dihydrofolate reductase: dhfrIII.

Further reactions
GTP => 2,5-Diamino-6-(5-phospho-D-ribosylamino)pyrimidin-4(3H)-one. GTP + 4 H2O <=> Formate + 2,5-Diamino-6-(5-phospho-D-ribosylamino)pyrimidin-4(3H)-one + 2 Orthophosphate (R00425, EC 3.5.4.25). Catalysed by 3,4-dihydroxy 2-butanone 4-phosphate synthase / GTP cyclohydrolase II: ribBA (SAMEA4475696_1279).
GTP => (8S)-3',8-Cyclo-7,8-dihydroguanosine 5'-triphosphate. GTP + S-Adenosyl-L-methionine + Reduced acceptor <=> (8S)-3',8-Cyclo-7,8-dihydroguanosine 5'-triphosphate + 5'-Deoxyadenosine + L-Methionine + Acceptor (R09394, EC 4.1.99.22). Catalysed by GTP 3',8-cyclase: moaA (SAMEA4475696_1751).
(8S)-3',8-Cyclo-7,8-dihydroguanosine 5'-triphosphate => Precursor Z. (8S)-3',8-Cyclo-7,8-dihydroguanosine 5'-triphosphate + H2O <=> Precursor Z + Diphosphate (R11372, EC 4.6.1.17). Catalysed by cyclic pyranopterin monophosphate synthase: moaC (SAMEA4475696_2221).
Dihydrofolate <=> Folate. Dihydrofolate + NAD+ <=> Folate + NADH + H+ (R02235, EC 1.5.1.3). Catalysed by dihydrofolate reductase: dhfrIII.
Folate => Tetrahydrofolate. Tetrahydrofolate + 2 NAD+ <=> Folate + 2 NADH + 2 H+ (R00937, EC 1.5.1.3). Catalysed by dihydrofolate reductase: dhfrIII.
Tetrahydrofolate <=> THF-L-glutamate. ATP + Tetrahydrofolate + L-Glutamate <=> ADP + Orthophosphate + THF-L-glutamate (R00942, EC 6.3.2.17). Catalysed by dihydrofolate synthase / folylpolyglutamate synthase: fgs.
Folate => Tetrahydrofolate. Tetrahydrofolate + 2 NADP+ <=> Folate + 2 NADPH + 2 H+ (R00940, EC 1.5.1.3). Catalysed by dihydrofolate reductase: dhfrIII.
Dihydrofolate <=> Folate. Dihydrofolate + NADP+ <=> Folate + NADPH + H+ (R02236, EC 1.5.1.3). Catalysed by dihydrofolate reductase: dhfrIII.
7,8-Dihydrobiopterin => Tetrahydrobiopterin. Tetrahydrobiopterin + NADP+ <=> 7,8-Dihydrobiopterin + NADPH + H+ (R11765, EC 1.5.1.3). Catalysed by dihydrofolate reductase: dhfrIII.
Chorismate => 4-Amino-4-deoxychorismate. Chorismate + L-Glutamine <=> 4-Amino-4-deoxychorismate + L-Glutamate (R01716, EC 2.6.1.85). Catalysed by para-aminobenzoate synthetase component II: trpG (SAMEA4475696_0419); para-aminobenzoate synthetase / 4-amino-4-deoxychorismate lyase: pabB (SAMEA4475696_2346).
4-Amino-4-deoxychorismate => 4-Aminobenzoate. 4-Amino-4-deoxychorismate <=> 4-Aminobenzoate + Pyruvate (R05553, EC 4.1.3.38). Catalysed by para-aminobenzoate synthetase / 4-amino-4-deoxychorismate lyase: pabB.
THF-polyglutamate <=> THF-polyglutamate. ATP + THF-polyglutamate(n) + L-Glutamate <=> ADP + Orthophosphate + THF-polyglutamate(n+1) (R04241, EC 6.3.2.17). Catalysed by dihydrofolate synthase / folylpolyglutamate synthase: fgs.

Compounds on the reference map, across all species
GTP; Tetrahydrofolate; 5-Phospho-alpha-D-ribose 1-diphosphate; 4-Hydroxybenzoate; Chorismate; Glycolaldehyde; Dihydrobiopterin; Tetrahydrobiopterin; Dihydrofolate; Folate; 4-Aminobenzoate; Sepiapterin; Dihydropteroate; 5,6,7,8-Tetrahydromethanopterin; 6-(Hydroxymethyl)-7,8-dihydropterin; 2,5-Diamino-6-(5-phospho-D-ribosylamino)pyrimidin-4(3H)-one; Pyrimidodiazepine; 7,8-Dihydrobiopterin; THF-polyglutamate; 6-Pyruvoyltetrahydropterin; 6-Lactoyl-5,6,7,8-tetrahydropterin; 6-Hydroxymethyl-7,8-dihydropterin diphosphate; 7,8-Dihydroneopterin; 7,8-Dihydroneopterin 3'-triphosphate; Formamidopyrimidine nucleoside triphosphate; 2,5-Diaminopyrimidine nucleoside triphosphate; Molybdopterin; Dihydroneopterin phosphate; Neopterin; 7,8-Dihydromethanopterin; 2,5-Diamino-6-(5'-triphosphoryl-3',4'-trihydroxy-2'-oxopentyl)-amino-4-oxopyrimidine; Biopterin; THF-L-glutamate; 4-Amino-4-deoxychorismate; 4a-Hydroxytetrahydrobiopterin; 7-Cyano-7-carbaguanine; 7-Aminomethyl-7-carbaguanine; Molybdoenzyme molybdenum cofactor; Precursor Z; Tetrahydrosarcinapterin; Adenylated molybdopterin; Guanylyl molybdenum cofactor; 6-Carboxy-5,6,7,8-tetrahydropterin; 7-Carboxy-7-carbaguanine; L-threo-Tetrahydrobiopterin; 4-(beta-D-Ribofuranosyl)aniline 5'-phosphate; N-[(7,8-Dihydropterin-6-yl)methyl]-4-(beta-D-ribofuranosyl)aniline 5'-phosphate; 7,8-Dihydroneopterin 2'-phosphate; 7,8-Dihydroneopterin 2',3'-cyclic phosphate; 5,6,7,8-Tetrahydromonapterin; 7,8-Dihydromonapterin; 7,8-Dihydroxanthopterin; 7,8-Dihydromonapterin 3'-triphosphate; 4-(beta-D-Ribofuranosyl)phenol 5'-phosphate; (8S)-3',8-Cyclo-7,8-dihydroguanosine 5'-triphosphate; Cytidylyl molybdenum cofactor; Thio-molybdenum cofactor; 6-(1'-Hydroxy-2'-oxopropyl)-tetrahydropterin

Related pathways
Purine metabolism; Phenylalanine, tyrosine and tryptophan biosynthesis; One carbon pool by folate; Methane metabolism
